MapMan bin: Protein homeostasis > ubiquitin-proteasome system > ubiquitin-fold protein conjugation > HUB conjugation
Species: Carica papaya
Database: MapMan bin assignment (PLAZA 5.0)
Identifier: 19.2.2.4
Parent bin: Protein homeostasis > ubiquitin-proteasome system > ubiquitin-fold protein conjugation
Child terms with annotated genes: Protein homeostasis > ubiquitin-proteasome system > ubiquitin-fold protein conjugation > HUB conjugation > ubiquitin-fold protein (HUB) (3)

Protein homeostasis > ubiquitin-proteasome system > ubiquitin-fold protein conjugation > HUB conjugation > ubiquitin-fold protein (HUB) (3):
- Cpa.g.sc53.87
- Cpa.g.sc3.475
- Cpa.g.sc65.3
